Menaquinone biosynthesis in Microterricola viridarii

Class: Quinol/quinone metabolism. Proteins placed by automatic annotation (unreviewed entries).

Sub-pathway: menaquinol from 1,4-dihydroxy-2-naphthoate
Step 1 of 2: 1,4-dihydroxy-2-naphthoate polyprenyltransferase (EC 2.5.1.74). Genes: menA (AWU67_13310, A0A0X8E395), menA (SAMN04489834_0511, A0A1H1MXV7)
  an all-trans-polyprenyl diphosphate + 1,4-dihydroxy-2-naphthoate + H(+) = a 2-demethylmenaquinol + CO2 + diphosphate [RHEA:26478]
Step 2 of 2: demethylmenaquinone methyltransferase (EC 2.1.1.163). Genes: menG (SAMN04489834_0518, A0A1H1MYT2)
  a 2-demethylmenaquinol + S-adenosyl-L-methionine = a menaquinol + S-adenosyl-L-homocysteine + H(+) [RHEA:42640]

Not placed at a step:
Member: o-succinylbenzoate synthase (EC 4.2.1.113). Genes: menC (AWU67_13325, A0A0X8E530), menC (SAMN04489834_0508, A0A1H1MXX1)
  (1R,6R)-6-hydroxy-2-succinyl-cyclohexa-2,4-diene-1-carboxylate = 2-succinylbenzoate + H2O [RHEA:10196]
Member: 2-succinyl-5-enolpyruvyl-6-hydroxy-3-cyclohexene-1-carboxylic-acid synthase (EC 2.2.1.9). Genes: menD (AWU67_13295, A0A120I1L0), menD (SAMN04489834_0514, A0A1H1MYB0)
  isochorismate + 2-oxoglutarate + H(+) = 5-enolpyruvoyl-6-hydroxy-2-succinyl-cyclohex-3-ene-1-carboxylate + CO2 [RHEA:25593]
Member: 1,4-dihydroxy-2-naphthoyl-CoA synthase (EC 4.1.3.36). Genes: menB (AWU67_13320, A0A0X8E5Z8), menB (SAMN04489834_0509, A0A1H1MY21)
  2-succinylbenzoyl-CoA + H(+) = 1,4-dihydroxy-2-naphthoyl-CoA + H2O [RHEA:26562]
Other members. Genes: AWU67_08225 (A0A0X8E1X0), AWU67_10730 (A0A0X8E386), SAMN04489834_3077 (A0A1H1YGB7)
